Organism: Setaria italica
Source: MapMan bin assignment (PLAZA 5.0)

Genes assigned to this bin (1):
- Seita.3G002700

MapMan bin: Protein translocation > nucleus > nucleocytoplasmic transport > cargo receptor activities > import karyopherin (IMB2)
Identifier: 23.5.1.2.3
Parent bin: Protein translocation > nucleus > nucleocytoplasmic transport > cargo receptor activities
